# Lipopolysaccharide biosynthesis - Limnohabitans sp. 63ED37-2
KEGG pathway lih00540
Organism: Limnohabitans sp. 63ED37-2 (Prokaryotes > Bacteria > Betaproteobacteria > Limnohabitans)
Projected from a reference pathway through KEGG orthologs, so not all of it need apply to this organism.
Class: Metabolism > Glycan biosynthesis and metabolism

[KDO2-lipid A biosynthesis, Raetz pathway, LpxL-LpxM type (module M00060, partly present)]
1) UDP-N-acetyl-alpha-D-glucosamine => UDP-3-O-(3-hydroxytetradecanoyl)-N-acetylglucosamine. (3R)-3-Hydroxytetradecanoyl-[acyl-carrier protein] + UDP-N-acetyl-alpha-D-glucosamine <=> Acyl-carrier protein + UDP-3-O-(3-hydroxytetradecanoyl)-N-acetylglucosamine (R04567, EC 2.3.1.129). Catalysed by UDP-N-acetylglucosamine acyltransferase: lpxA (L63ED372_01547).
2) UDP-3-O-(3-hydroxytetradecanoyl)-N-acetylglucosamine => UDP-3-O-(3-hydroxytetradecanoyl)-D-glucosamine. UDP-3-O-(3-hydroxytetradecanoyl)-N-acetylglucosamine + H2O <=> UDP-3-O-(3-hydroxytetradecanoyl)-D-glucosamine + Acetate (R04587, EC 3.5.1.108). Catalysed by UDP-3-O-[3-hydroxymyristoyl] N-acetylglucosamine deacetylase: lpxC (L63ED372_02312).
3) UDP-3-O-(3-hydroxytetradecanoyl)-D-glucosamine => UDP-2,3-bis(3-hydroxytetradecanoyl)glucosamine. UDP-3-O-(3-hydroxytetradecanoyl)-D-glucosamine + (3R)-3-Hydroxytetradecanoyl-[acyl-carrier protein] <=> UDP-2,3-bis(3-hydroxytetradecanoyl)glucosamine + Acyl-carrier protein (R04550, EC 2.3.1.191). Catalysed by UDP-3-O-[3-hydroxymyristoyl] glucosamine N-acyltransferase: lpxD (L63ED372_01549).
4) UDP-2,3-bis(3-hydroxytetradecanoyl)glucosamine => Lipid X. UDP-2,3-bis(3-hydroxytetradecanoyl)glucosamine + H2O <=> UMP + Lipid X (R04549, EC 3.6.1.54). Catalysed by UDP-2,3-diacylglucosamine hydrolase: lpxH_1 (L63ED372_01640).
5) UDP-2,3-bis(3-hydroxytetradecanoyl)glucosamine + Lipid X => Lipid A disaccharide. UDP-2,3-bis(3-hydroxytetradecanoyl)glucosamine + Lipid X <=> UDP + Lipid A disaccharide (R04606, EC 2.4.1.182). Catalysed by lipid-A-disaccharide synthase: lpxB (L63ED372_01546).
6) Lipid A disaccharide => 2,3,2'3'-Tetrakis(3-hydroxytetradecanoyl)-D-glucosaminyl-1,6-beta-D-glucosamine 1,4'-bisphosphate. ATP + Lipid A disaccharide <=> ADP + 2,3,2'3'-Tetrakis(3-hydroxytetradecanoyl)-D-glucosaminyl-1,6-beta-D-glucosamine 1,4'-bisphosphate (R04657, EC 2.7.1.130). Catalysed by tetraacyldisaccharide 4'-kinase: lpxK (L63ED372_01661).
7) 2,3,2'3'-Tetrakis(3-hydroxytetradecanoyl)-D-glucosaminyl-1,6-beta-D-glucosamine 1,4'-bisphosphate => 3-Deoxy-D-manno-octulosonyl-lipid IV(A). 2,3,2'3'-Tetrakis(3-hydroxytetradecanoyl)-D-glucosaminyl-1,6-beta-D-glucosamine 1,4'-bisphosphate + CMP-3-deoxy-D-manno-octulosonate <=> 3-Deoxy-D-manno-octulosonyl-lipid IV(A) + CMP (R04658, EC 2.4.99.12). Catalysed by 3-deoxy-D-manno-octulosonic-acid transferase: waaA (L63ED372_00872).
8) 3-Deoxy-D-manno-octulosonyl-lipid IV(A) => KDO2-lipid IVA. 3-Deoxy-D-manno-octulosonyl-lipid IV(A) + CMP-3-deoxy-D-manno-octulosonate <=> KDO2-lipid IVA + CMP (R05074, EC 2.4.99.13). Catalysed by 3-deoxy-D-manno-octulosonic-acid transferase: waaA.
9) KDO2-lipid IVA => Lauroyl-KDO2-lipid IV(A). Dodecanoyl-[acyl-carrier protein] + KDO2-lipid IVA <=> Lauroyl-KDO2-lipid IV(A) + Acyl-carrier protein (R05146, EC 2.3.1.241). Catalysed by Kdo2-lipid IVA lauroyltransferase/acyltransferase: htrB_1 (L63ED372_00300), htrB_2 (L63ED372_00301).
10) Lauroyl-KDO2-lipid IV(A) => KDO2-lipid A. Reaction R05075. No gene is listed for this step.

[Further reactions]
  1-Dephospho-KDO2-lipid A => 1-PEtN-KDO2-lipid A. Phosphatidylethanolamine + 1-Dephospho-KDO2-lipid A <=> Diacylglycerol + 1-PEtN-KDO2-lipid A (R12202, EC 2.7.8.43). Catalysed by lipid A ethanolaminephosphotransferase: eptA (L63ED372_01161).
  KDO2-lipid A => KDO2-lipid A 1-(2-aminoethyl diphosphate). Phosphatidylethanolamine + KDO2-lipid A <=> Diacylglycerol + KDO2-lipid A 1-(2-aminoethyl diphosphate) (R11555, EC 2.7.8.43). Catalysed by lipid A ethanolaminephosphotransferase: eptA.
  KDO2-lipid A 1-(2-aminoethyl diphosphate) => KDO2-lipid A 1,4'-bis(2-aminoethyl diphosphate). Phosphatidylethanolamine + KDO2-lipid A 1-(2-aminoethyl diphosphate) <=> Diacylglycerol + KDO2-lipid A 1,4'-bis(2-aminoethyl diphosphate) (R11557, EC 2.7.8.43). Catalysed by lipid A ethanolaminephosphotransferase: eptA.
  Octadecanoyl-[acyl-carrier protein] + H. pylori KDO2-lipid IVA <=> Stearoyl-KDO2-lipid IVA + Acyl-carrier protein (R12193, EC 2.3.1.-). Catalysed by Kdo2-lipid IVA lauroyltransferase/acyltransferase: htrB_1, htrB_2.
  3-Deoxy-D-manno-octulosonyl-lipid IV(A) + CMP-3-deoxy-D-manno-octulosonate <=> Di[3-deoxy-D-manno-octulosonyl]-lipid IV(A) + CMP (R06285, EC 2.4.99.13). Catalysed by 3-deoxy-D-manno-octulosonic-acid transferase: waaA.

[Other genes on the map]
  eptC (L63ED372_03023): Phosphoethanolamine transferase EptC [K19353; EC 2.7.8.-]
